EMBL GEMs Oleiphilus messinensis ME102: Transport, Outer Membrane Porin
Organism: Oleiphilus messinensis ME102
82 reactions and 5 genes.
The model file names no subsystems; reactions are grouped by the subsystem or pathway that their identifiers have in BiGG, VMH, KEGG or MetaCyc, so a group may be only a fragment of its pathway.

reaction | equation | compartment | EC | gene rule | PMID
23cAMP transport via diffusion (extracellular to periplasm) | 2',3'-Cyclic AMP [extracellular space] <-> 2',3'-Cyclic AMP [periplasm] | several | - | - | -
23cCMP transport via diffusion (extracellular to periplasm) | 2',3'-Cyclic CMP [extracellular space] <-> 2',3'-Cyclic CMP [periplasm] | several | - | - | -
23cGMP transport via diffusion (extracellular to periplasm) | 2',3'-Cyclic GMP [extracellular space] <-> 2',3'-Cyclic GMP [periplasm] | several | - | - | -
23cUMP transport via diffusion (extracellular to periplasm) | 2',3'-Cyclic UMP [extracellular space] <-> 2',3'-Cyclic UMP [periplasm] | several | - | - | -
D Glycerate 2 phosphate transport via diffusion extracellular to periplasm | D-Glycerate 2-phosphate [extracellular space] <-> D-Glycerate 2-phosphate [periplasm] | several | - | WP_087462499.1 | -
3 hydroxyphenylacetic acid transport via diffusion extracellular to periplasm | 3 Hydroxyphenylacetic acid [extracellular space] <-> 3 Hydroxyphenylacetic acid [periplasm] | several | - | WP_087462499.1 | -
3 Phospho D glycerate transport via diffusion extracellular to periplasm | 3-Phospho-D-glycerate [extracellular space] <-> 3-Phospho-D-glycerate [periplasm] | several | - | WP_087462499.1 | -
LalaDgluMdapDala (pentapeptide) transport via diffusion (extracellular to periplasm) | L-alanine-D-glutamate-meso-2,6-diaminoheptanedioate-D-alanine [extracellular space] <-> L-alanine-D-glutamate-meso-2,6-diaminoheptanedioate-D-alanine [periplasm] | several | - | - | -
Cisaconitat transport via diffusion extracellular to periplasm | Cis-Aconitate [extracellular space] <-> Cis-Aconitate [periplasm] | several | - | WP_087462499.1 | -
Acetate transport via diffusion (extracellular to periplasm) | Acetate [extracellular space] <-> Acetate [periplasm] | several | - | WP_087460732.1 or WP_087460874.1 | -
D-alanyl-D-alanine (DalaDala) transport via diffusion (extracellular to periplasm) | D-Alanyl-D-alanine [extracellular space] <-> D-Alanyl-D-alanine [periplasm] | several | - | - | -
L-asparagine transport via diffusion (extracellular to periplasm) | L-Asparagine [extracellular space] <-> L-Asparagine [periplasm] | several | - | - | -
L-aspartate transport via diffusion (extracellular to periplasm) | L-Aspartate [extracellular space] <-> L-Aspartate [periplasm] | several | - | - | -
Butyrate transport via diffusion (extracellular to periplasm) | Butyrate (n-C4:0) [extracellular space] <-> Butyrate (n-C4:0) [periplasm] | several | - | WP_087460732.1 or WP_087460874.1 | -
Calcium (Ca+2) transport via diffusion (extracellular to periplasm) | Calcium [extracellular space] <-> Calcium [periplasm] | several | 3.6.3.8 | WP_087460732.1 or WP_087460874.1 | -
Choline transport via diffusion (extracellular to periplasm) | Choline [extracellular space] <-> Choline [periplasm] | several | - | - | -
Cellobiose transport transport via diffusion extracellular to periplasm | Cellobiose [extracellular space] <-> Cellobiose [periplasm] | several | - | WP_087462499.1 | -
Cellobiose transport via permease | Cellobiose [periplasm] -> Cellobiose [cytosol] | several | - | - | -
Chloride (Cl-1) transport via diffusion (extracellular to periplasm) | Chloride [extracellular space] <-> Chloride [periplasm] | several | - | WP_087460732.1 or WP_087460874.1 | -
CO2 transport via diffusion (extracellular to periplasm) | CO2 [extracellular space] <-> CO2 [periplasm] | several | - | WP_087460732.1 or WP_087460874.1 | -
Copper (Cu+2) transport via diffusion (extracellular to periplasm) | Cu2+ [extracellular space] <-> Cu2+ [periplasm] | several | - | WP_087460732.1 or WP_087460874.1 | -
D-arabinose transport via diffusion (extracellular to periplasm) | D Arabinose [extracellular space] <-> D Arabinose [periplasm] | several | - | WP_087462499.1 | -
Decanoate transport via diffusion (extracellular to periplasm) | Decanoate (n-C10:0) [extracellular space] <-> Decanoate (n-C10:0) [periplasm] | several | - | - | -
Deoxyribose transport via diffusion extracellular to periplasm | Deoxyribose [extracellular space] <-> Deoxyribose [periplasm] | several | - | WP_087462499.1 | -
Ethanol transport via diffusion (extracellular to periplasm) | Ethanol [extracellular space] <-> Ethanol [periplasm] | several | - | WP_087460732.1 or WP_087460874.1 | -
Iron (II) transport via diffusion (extracellular to periplasm) | Fe2+ [extracellular space] <-> Fe2+ [periplasm] | several | - | WP_087460732.1 or WP_087460874.1 | -
Iron (III) transport via diffusion (extracellular to periplasm) | Fe3+ [extracellular space] <-> Fe3+ [periplasm] | several | - | WP_087460732.1 or WP_087460874.1 | -
Formamide transport via diffusion extracellular to periplasm | Formamide [extracellular space] <-> Formamide [periplasm] | several | - | WP_087462499.1 | -
Formate transport via diffusion (extracellular to periplasm) | Formate [extracellular space] <-> Formate [periplasm] | several | - | WP_087460732.1 or WP_087460874.1 | -
D-fructose transport via diffusion (extracellular to periplasm) | D-Fructose [extracellular space] <-> D-Fructose [periplasm] | several | - | - | -
Fumarate transport via diffusion (extracellular to periplasm) | Fumarate [extracellular space] <-> Fumarate [periplasm] | several | - | - | -
Glycero-3-phosphoethanolamine transport via diffusion (extracellular to periplasm) | Sn-Glycero-3-phosphoethanolamine [extracellular space] <-> Sn-Glycero-3-phosphoethanolamine [periplasm] | several | - | - | -
Glycerophoglycerol transport via diffusion (extracellular to periplasm) | Glycerophosphoglycerol [extracellular space] <-> Glycerophosphoglycerol [periplasm] | several | - | - | -
D-galacturonate transport via diffusion (extracellular to periplasm) | D-Galacturonate [extracellular space] <-> D-Galacturonate [periplasm] | several | - | WP_087460732.1 or WP_087460874.1 | -
D-gluconate transport via diffusion (extracellular to periplasm) | D-Gluconate [extracellular space] <-> D-Gluconate [periplasm] | several | - | - | -
Glucose transport via diffusion (extracellular to periplasm) | D-Glucose [extracellular space] <-> D-Glucose [periplasm] | several | - | - | -
D-glucuronat transport via diffusion (extracellular to periplasm) | D-Glucuronate [extracellular space] <-> D-Glucuronate [periplasm] | several | - | WP_087460732.1 or WP_087460874.1 | -
L-glutamine transport via diffusion (extracellular to periplasm) | L-Glutamine [extracellular space] <-> L-Glutamine [periplasm] | several | - | - | -
Glycerol transport via diffusion (extracellular to periplasm) | Glycerol [extracellular space] <-> Glycerol [periplasm] | several | - | WP_087460732.1 or WP_087460874.1 | -
Glycine transport via diffusion (extracellular to periplasm) | Glycine [extracellular space] <-> Glycine [periplasm] | several | - | - | -
Guanosine transport via diffusion (extracellular to periplasm) | Guanosine [extracellular space] <-> Guanosine [periplasm] | several | - | - | -
H2O transport via diffusion (extracellular to periplasm) | H2O [extracellular space] <-> H2O [periplasm] | several | - | WP_087460732.1 or WP_087460747.1 or WP_087460874.1 or WP_087464533.1 (can also be spontaneous) | -
Hydrogen transport via diffusion (extracellular to periplasm) | H2 [extracellular space] <-> H2 [periplasm] | several | - | WP_087460732.1 or WP_087460874.1 | -
L-histidine transport via diffusion (extracellular to periplasm) | L-Histidine [extracellular space] <-> L-Histidine [periplasm] | several | - | - | -
Proton transport via diffusion (extracellular to periplasm) | H+ [extracellular space] <-> H+ [periplasm] | several | - | WP_087460732.1 or WP_087460874.1 | -
Hypoxanthine transport via diffusion (extracellular to periplasm) | Hypoxanthine [extracellular space] <-> Hypoxanthine [periplasm] | several | - | WP_087460732.1 or WP_087460874.1 | -
Citrate transport via diffusion extracellular to periplasm | Isocitrate [extracellular space] <-> Isocitrate [periplasm] | several | - | WP_087462499.1 | -
L-isoleucine transport via diffusion (extracellular to periplasm) | L-Isoleucine [extracellular space] <-> L-Isoleucine [periplasm] | several | - | WP_087460732.1 or WP_087460874.1 | -
Potassium transport via diffusion (extracellular to periplasm) | Potassium [extracellular space] <-> Potassium [periplasm] | several | - | WP_087460732.1 or WP_087460874.1 | -
L-leucine transport via diffusion (extracellular to periplasm) | L-Leucine [extracellular space] <-> L-Leucine [periplasm] | several | - | WP_087460732.1 or WP_087460874.1 | -
L-lactate transport via diffusion (extracellular to periplasm) | L-Lactate [extracellular space] <-> L-Lactate [periplasm] | several | - | - | -
L-lysine transport via diffusion (extracellular to periplasm) | L-Lysine [extracellular space] <-> L-Lysine [periplasm] | several | - | WP_087460732.1 or WP_087460874.1 | -
D-Malate transport via diffusion (extracellular to periplasm) | D-Malate [extracellular space] <-> D-Malate [periplasm] | several | - | - | -
Methanol transport via diffusion (extracellular to periplasm) | Methanol [extracellular space] <-> Methanol [periplasm] | several | - | WP_087460732.1 or WP_087460874.1 | -
L-methionine transport via diffusion (extracellular to periplasm) | L-Methionine [extracellular space] <-> L-Methionine [periplasm] | several | - | - | -
Magnesium (Mg+2) transport via diffusion (extracellular to periplasm) | Magnesium [extracellular space] <-> Magnesium [periplasm] | several | - | WP_087460732.1 or WP_087460874.1 | -
Manganese (Mn+2) transport via diffusion (extracellular to periplasm) | Mn2+ [extracellular space] <-> Mn2+ [periplasm] | several | - | WP_087460732.1 or WP_087460874.1 | -
Molybdate transport via diffusion (extracellular to periplasm) | Molybdate [extracellular space] <-> Molybdate [periplasm] | several | - | WP_087460732.1 or WP_087460874.1 | -
Methanesulfonate transport via diffusion (extracellular to periplasm) | Methanesulfonate [extracellular space] <-> Methanesulfonate [periplasm] | several | - | WP_087460732.1 or WP_087460874.1 | -
Sodium transport via diffusion (extracellular to periplasm) | Sodium [extracellular space] <-> Sodium [periplasm] | several | - | WP_087460732.1 or WP_087460874.1 | -
Ammonia transport via diffusion (extracellular to periplasm) | Ammonium [extracellular space] <-> Ammonium [periplasm] | several | - | WP_087460732.1 or WP_087460874.1 (can also be spontaneous) | -
Nickel transport via diffusion (extracellular to periplasm) | Nickel [extracellular space] <-> Nickel [periplasm] | several | - | WP_087460732.1 or WP_087460874.1 | -
Nitrite transport via diffusion (extracellular to periplasm) | Nitrite [extracellular space] <-> Nitrite [periplasm] | several | - | WP_087460732.1 or WP_087460874.1 | -
Nitrate transport via diffusion (extracellular to periplasm) | Nitrate [extracellular space] <-> Nitrate [periplasm] | several | - | WP_087460732.1 or WP_087460874.1 | -
Oxaloacetate transport via diffusion extracellular to periplasm | Oxaloacetate [extracellular space] <-> Oxaloacetate [periplasm] | several | 5.3.2.2 | WP_087462499.1 | -
Octanoate transport via diffusion (extracellular to periplasm) | Octanoate (n-C8:0) [extracellular space] <-> Octanoate (n-C8:0) [periplasm] | several | - | - | -
Ornithine transport via diffusion (extracellular to periplasm) | Ornithine [extracellular space] <-> Ornithine [periplasm] | several | - | - | -
Phosphate transport via diffusion (extracellular to periplasm) | Phosphate [extracellular space] <-> Phosphate [periplasm] | several | - | WP_087460732.1 or WP_087460874.1 | -
Propionate transport via diffusion | Propionate (n-C3:0) [extracellular space] <-> Propionate (n-C3:0) [periplasm] | several | - | WP_087460732.1 or WP_087460874.1 | -
L-Prolinylglycine transport via diffusion (extracellular to periplasm) | L-Prolinylglycine [extracellular space] <-> L-Prolinylglycine [periplasm] | several | - | - | -
Pyruvate transport via diffusion (extracellular to periplasm) | Pyruvate [extracellular space] <-> Pyruvate [periplasm] | several | - | WP_087460732.1 or WP_087460874.1 | -
Raffinose transport transport via diffusion extracellular to periplasm | Raffinose [extracellular space] <-> Raffinose [periplasm] | several | - | WP_087462499.1 | -
Sulfate transport via diffusion (extracellular to periplasm) | Sulfate [extracellular space] <-> Sulfate [periplasm] | several | - | WP_087460732.1 or WP_087460874.1 | -
Spermidine transport via diffusion (extracellular to periplasm) | Spermidine [extracellular space] <-> Spermidine [periplasm] | several | - | - | -
Succinate transport via diffusion (extracellular to periplasm) | Succinate [extracellular space] <-> Succinate [periplasm] | several | - | - | -
Taurine transport via diffusion (extracellular to periplasm) | Taurine [extracellular space] <-> Taurine [periplasm] | several | - | WP_087460732.1 or WP_087460874.1 | -
Tetrathionate transport via diffusion extracellular to periplasm | Tetrathionate [extracellular space] <-> Tetrathionate [periplasm] | several | - | WP_087462499.1 | -
L-threonine transport via diffusion (extracellular to periplasm) | L-Threonine [extracellular space] <-> L-Threonine [periplasm] | several | - | - | -
Thiosulfate transport via diffusion (extracellular to periplasm) | Thiosulfate [extracellular space] <-> Thiosulfate [periplasm] | several | - | WP_087460732.1 or WP_087460874.1 | -
Urea transport via diffusion (extracellular to periplasm) | Urea [extracellular space] <-> Urea [periplasm] | several | - | - | -
L-valine transport via diffusion (extracellular to periplasm) | L-Valine [extracellular space] <-> L-Valine [periplasm] | several | - | WP_087460732.1 or WP_087460874.1 | -
Zinc (Zn+2) transport via diffusion (extracellular to periplasm) | Zinc [extracellular space] <-> Zinc [periplasm] | several | - | WP_087460732.1 or WP_087460874.1 | -

Genes: WP_087462499.1, WP_087460732.1, WP_087460874.1, WP_087460747.1, WP_087464533.1